Organism: Paraplanobispora takensis. Proteins placed by automatic annotation (unreviewed entries).

Sub-pathway: NH(3) and pyruvate from L-alanine
Step 1 of 1: alanine dehydrogenase (EC 1.4.1.1). Genes: Pta02_38550 (A0A8J3SWM5), ald (Pta02_30580, A0A8J3SZB3)
  L-alanine + NAD(+) + H2O = pyruvate + NH4(+) + NADH + H(+) [RHEA:18405]

Pathway: L-alanine degradation via dehydrogenase pathway (amino-acid degradation) in Paraplanobispora takensis.
